Viral life cycle - HIV-1 - Oncorhynchus mykiss (rainbow trout)
KEGG pathway omy03250
Organism: Oncorhynchus mykiss (rainbow trout) (Eukaryotes > Animals > Fishes > other Teleostei)
Projected from a reference pathway through KEGG orthologs, so not all of it need apply to this organism.
Class: Genetic Information Processing > Information processing in viruses

Interactions and regulation (reference wiring, genes placed by orthology):
  Key: -> activation, -| inhibition, => induced expression, =| repressed expression, --- binding, -+- dissociation, ..> indirect effect, -/- lost interaction, ... state change.
  hgs/110539185 [HGS] --- tsg101a
  ran group (ran, 110497439 [RAN], 110505029 [RAN], 110534440 [RAN]) --- xpo1b group (xpo1b, 110485112 [XPO1], 110493719 [XPO1], 110517253 [XPO1])
  110533355 [AFF4]/110537760 [AFF4] --- cdk9; ccnt2a group (ccnt2a, 110492022 [CCNT], 110501869 [CCNT], 110532646 [CCNT]); ell group (ell, ell2, 110493997 [ELL], 110495989 [ELL], 110521325 [ELL], 110521446 [ELL]); mllt1a group (mllt1a, mllt3, 110500634 [MLLT1_3], 110521505 [MLLT1_3])
  cdk9 phosphorylates nelfa group (nelfa, nelfcd, 110531619 [WHSC2], 110525478 [COBRA1], 110535855 [COBRA1], 110487610 [RDBP], 110496105 [RDBP]) and supt4h1/110503619 [SUPT5H]/110507502 [SUPT5H]

Genes:
  furinb (110497223): furin (paired basic amino acid cleaving enzyme) b isoform X1 [K01349; EC 3.4.21.75]
  110506586: furin-1 [K01349; EC 3.4.21.75]
  110522396: furin isoform X1 [K01349; EC 3.4.21.75]
  110526458: furin-1 [K01349; EC 3.4.21.75]
  110531970: furin [K01349; EC 3.4.21.75]
  cdk9 (110523225): cyclin-dependent kinase 9 [K02211; EC 2.7.11.22, 2.7.11.23]
  110509549: peptidyl-prolyl cis-trans isomerase A [K03767; EC 5.2.1.8]
  ppiab (110523330): peptidylprolyl isomerase Ab (cyclophilin A) [K03767; EC 5.2.1.8]
  110485888: C-C chemokine receptor type 5 [K04180]
  110512719: C-C chemokine receptor type 5-like [K04180]
  cxcr4b (110501543): C-X-C chemokine receptor type 4 [K04189]
  110516585: C-X-C chemokine receptor type 4 [K04189]
  110520024: CXC chemokine receptor [K04189]
  110530627: C-X-C chemokine receptor type 4 [K04189]
  110485267: histone lysine acetyltransferase CREBBP isoform X1 [K04498; EC 2.3.1.48]
  crebbpb (110485268): histone lysine acetyltransferase CREBBP isoform X1 [K04498; EC 2.3.1.48]
  110486410: histone acetyltransferase p300 isoform X1 [K04498; EC 2.3.1.48]
  110487234: CREB-binding protein [K04498; EC 2.3.1.48]
  110498762: histone acetyltransferase p300 [K04498; EC 2.3.1.48]
  110502858: histone acetyltransferase p300 isoform X1 [K04498; EC 2.3.1.48]
  110513526: CREB-binding protein isoform X1 [K04498; EC 2.3.1.48]
  110538375: histone acetyltransferase p300 isoform X6 [K04498; EC 2.3.1.48]
  110486259: histone acetyltransferase KAT2A [K06062; EC 2.3.1.48]
  110487984: histone acetyltransferase KAT2B [K06062; EC 2.3.1.48]
  110496595: histone acetyltransferase KAT2B isoform X1 [K06062; EC 2.3.1.48]
  kat2a (110538187): histone acetyltransferase KAT2A [K06062; EC 2.3.1.48]
  cd4-1 (100136285): CD4-1 molecule precursor [K06454]
  110501538: T-cell surface glycoprotein CD4-like [K06454]
  ran (110488823): GTP-binding nuclear protein Ran [K07936]
  110497439: GTP-binding nuclear protein Ran [K07936]
  110505029: GTP-binding nuclear protein Ran [K07936]
  110534440: GTP-binding nuclear protein Ran isoform X3 [K07936]
  110487335: peptidyl-prolyl cis-trans isomerase NIMA-interacting 1 isoform X1 [K09578; EC 5.2.1.8]
  pin1 (118936547): peptidyl-prolyl cis-trans isomerase NIMA-interacting 1-like isoform X1 [K09578; EC 5.2.1.8]
  110506148: microtubule-associated protein 1B isoform X1 [K10429]
  110506834: microtubule-associated protein 1B isoform X1 [K10429]
  110509486: LOW QUALITY PROTEIN: SWI/SNF-related matrix-associated actin-dependent regulator of chromatin subfamily B member 1-A [K11648]
  smarcb1b (110523257): SWI/SNF-related matrix-associated actin-dependent regulator of chromatin subfamily B member 1-A isoform X1 [K11648]
  110525510: SWI/SNF-related matrix-associated actin-dependent regulator of chromatin subfamily B member 1 [K11648]
  110501703: E3 SUMO-protein ligase RanBP2 isoform X1 [K12172; EC 2.3.2.-]
  110520375: E3 SUMO-protein ligase RanBP2 [K12172; EC 2.3.2.-]
  118943584: E3 SUMO-protein ligase RanBP2-like [K12172; EC 2.3.2.-]
  hgs (110538839): hepatocyte growth factor-regulated tyrosine kinase substrate isoform X1 [K12182]
  110539185: LOW QUALITY PROTEIN: hepatocyte growth factor-regulated tyrosine kinase substrate [K12182]
  tsg101a (110490593): tumor susceptibility 101a [K12183]
  110492342: charged multivesicular body protein 4b isoform X1 [K12194]
  110493874: charged multivesicular body protein 4b [K12194]
  110527643: charged multivesicular body protein 4b isoform X1 [K12194]
  110532057: charged multivesicular body protein 4c [K12194]
  110487107: charged multivesicular body protein 6 isoform X1 [K12195]
  110499446: charged multivesicular body protein 6 [K12195]
  chmp6b (110502781): charged multivesicular body protein 6 [K12195]
  110494260: vacuolar protein sorting-associated protein 4A isoform X2 [K12196]
  110499346: vacuolar protein sorting-associated protein 4B-like [K12196]
  110505343: vacuolar protein sorting-associated protein 4B-like [K12196]
  110508649: vacuolar protein sorting-associated protein 4B isoform X1 [K12196]
  vps4a (110516636): vacuolar protein sorting-associated protein 4A [K12196]
  110521525: vacuolar protein sorting-associated protein 4B [K12196]
  110524392: vacuolar protein sorting-associated protein 4B isoform X2 [K12196]
  110530405: vacuolar protein sorting-associated protein 4B isoform X1 [K12196]
  110487897: programmed cell death 6-interacting protein isoform X1 [K12200]
  pdcd6ip (110496501): programmed cell death 6-interacting protein isoform X1 [K12200]
  110485112: exportin-1 [K14290]
  110493719: exportin-1 [K14290]
  xpo1b (110513996): exportin-1 isoform X1 [K14290]
  110517253: exportin-1 isoform X1 [K14290]
  nup153 (110487999): nuclear pore complex protein Nup153 [K14296]
  110496613: nuclear pore complex protein Nup153 [K14296]
  110499704: cleavage and polyadenylation specificity factor subunit 6/7 [K14398]
  cpsf6 (110500955): cleavage and polyadenylation specificity factor subunit 6/7 [K14398]
  110506663: cleavage and polyadenylation specificity factor subunit 6/7 [K14398]
  110526532: cleavage and polyadenylation specificity factor subunit 6/7 [K14398]
  mx (100335041): interferon-induced GTP-binding protein Mx1 [K14754]
  110520643: interferon-induced GTP-binding protein Mx2-like [K14754]
  110520644: interferon-induced GTP-binding protein Mx [K14754]
  110536471: interferon-induced GTP-binding protein MxB [K14754]
  supt4h1 (110533296): transcription elongation factor SPT4 [K15171]
  110503619: transcription elongation factor SPT5 isoform X1 [K15172]
  110507502: transcription elongation factor SPT5 isoform X1 [K15172]
  nelfa (110500472): negative elongation factor A [K15179]
  110531619: negative elongation factor A isoform X1 [K15179]
  110525478: negative elongation factor B isoform X1 [K15180]
  110535855: negative elongation factor B isoform X1 [K15180]
  nelfcd (110494186): negative elongation factor C/D isoform X1 [K15181]
  110487610: negative elongation factor E-like isoform X1 [K15182]
  110496105: negative elongation factor E isoform X2 [K15182]
  110493997: RNA polymerase II elongation factor ELL2 isoform X1 [K15183]
  110495989: RNA polymerase II elongation factor ELL2 isoform X1 [K15183]
  110521325: RNA polymerase II elongation factor ELL isoform X1 [K15183]
  110521446: RNA polymerase II elongation factor ELL isoform X1 [K15183]
  ell (110524308): RNA polymerase II elongation factor ELL [K15183]
  ell2 (110528458): RNA polymerase II elongation factor ELL2 isoform X3 [K15183]
  110533355: AF4/FMR2 family member 4 isoform X1 [K15185]
  110537760: AF4/FMR2 family member 4 isoform X1 [K15185]
  110500634: protein AF-9 isoform X1 [K15187]
  110521505: LOW QUALITY PROTEIN: protein ENL [K15187]
  mllt1a (110524372): protein ENL isoform X1 [K15187]
  mllt3 (110531774): protein AF-9 isoform X2 [K15187]
  110492022: cyclin-T1 isoform X1 [K15188]
  110501869: cyclin-T2 isoform X1 [K15188]
  ccnt2a (110520203): cyclin-T2 [K15188]
  110532646: cyclin-T1 isoform X1 [K15188]
  110490290: protein bicaudal D homolog 1 isoform X2 [K18739]
  110492138: protein bicaudal D homolog 2 isoform X1 [K18739]
  110492421: protein bicaudal D homolog 2 [K18739]
  bicd2b (110494035): protein bicaudal D homolog 2 isoform X3 [K18739]
  110498104: protein bicaudal D homolog 1-like isoform X1 [K18739]
  110500189: protein bicaudal D homolog 1 isoform X1 [K18739]
  bicd1a (110523309): protein bicaudal D homolog 1 isoform X1 [K18739]
  110528429: protein bicaudal D homolog 2 [K18739]
  110531982: protein bicaudal D homolog 2 isoform X1 [K18739]
  110532469: protein bicaudal D homolog 2 isoform X1 [K18739]
  110492535: deoxynucleoside triphosphate triphosphohydrolase SAMHD1 [K22544; EC 3.1.5.-]
  samhd1a (110509167): deoxynucleoside triphosphate triphosphohydrolase SAMHD1 [K22544; EC 3.1.5.-]
  110497343: PC4 and SFRS1-interacting protein [K25057]
  psip1a (110534560): PC4 and SFRS1-interacting protein [K25057]
  serinc5 (110526887): serine incorporator 5 isoform X1 [K25655]
  110536155: serine incorporator 5 [K25655]
  si:ch73-267c23.10 (110528528): serine incorporator 3 [K25661]
  110533523: fasciculation and elongation protein zeta-1 isoform X1 [K25663]
  fez1 (110537619): fasciculation and elongation protein zeta-1 isoform X1 [K25663]
  110490234: myoD family inhibitor domain-containing protein [K27688]
